Valine, leucine and isoleucine degradation - Thiospirochaeta perfilievii
KEGG pathway sper00280
Organism: Thiospirochaeta perfilievii (Prokaryotes > Bacteria > Spirochaetota > Thiospirochaeta)
Projected from a reference pathway through KEGG orthologs, so not all of it need apply to this organism.
Class: Metabolism > Amino acid metabolism

Reactions:
L-Leucine <=> 4-Methyl-2-oxopentanoate. L-Leucine + 2-Oxoglutarate <=> 4-Methyl-2-oxopentanoate + L-Glutamate (R01090, EC 2.6.1.42). Catalysed by branched-chain amino acid aminotransferase: EW093_10530, EW093_12175.
Enzyme N6-(dihydrolipoyl)lysine => Enzyme N6-(lipoyl)lysine. Enzyme N6-(dihydrolipoyl)lysine + NAD+ <=> Enzyme N6-(lipoyl)lysine + NADH + H+ (R07618, EC 1.8.1.4). Catalysed by dihydrolipoyl dehydrogenase: lpdA (EW093_01910).
(S)-Methylmalonate semialdehyde => Methylmalonate. (S)-Methylmalonate semialdehyde + NAD+ + H2O <=> Methylmalonate + NADH + H+ (R03869, EC 1.2.1.3). Catalysed by aldehyde dehydrogenase (NAD+): EW093_05220.
L-Valine <=> 3-Methyl-2-oxobutanoic acid. L-Valine + 2-Oxoglutarate <=> 3-Methyl-2-oxobutanoic acid + L-Glutamate (R01214, EC 2.6.1.42). Catalysed by branched-chain amino acid aminotransferase: EW093_10530, EW093_12175.
L-Isoleucine <=> (S)-3-Methyl-2-oxopentanoic acid. L-Isoleucine + 2-Oxoglutarate <=> (S)-3-Methyl-2-oxopentanoic acid + L-Glutamate (R02199, EC 2.6.1.42). Catalysed by branched-chain amino acid aminotransferase: EW093_10530, EW093_12175.
